One subsystem of EMBL GEMs Lactobacillus sucicola DSM 21376 JCM 15457, a genome-scale metabolic model of Lactobacillus sucicola DSM 21376 JCM 15457: 3 reactions.
The model file names no subsystems; reactions are grouped by the subsystem or pathway that their identifiers have in BiGG, VMH, KEGG or MetaCyc, so a group may be only a fragment of its pathway.

- ATP + 9 CoA + 7 FAD + 8 H2O + 8 NAD+ + Octadecenoate (n-C18:1) => 9 Acetyl-CoA + AMP + 7 FADH2 + 8 H+ + 8 NADH + Diphosphate in the cytosol. FAO10, no gene assigned.
- ATP + 8 CoA + 6 FAD + 7 H2O + Hexadecenoate (n-C16:1) + 7 NAD+ => 8 Acetyl-CoA + AMP + 6 FADH2 + 7 H+ + 7 NADH + Diphosphate in the cytosol. FAO11, no gene assigned.
- ATP + 9 CoA + 8 FAD + 8 H2O + 8 NAD+ + Octadecanoate (n-C18:0) => 9 Acetyl-CoA + AMP + 8 FADH2 + 8 H+ + 8 NADH + Diphosphate in the cytosol. Fatty acid oxidation (octadecanoate), no gene assigned.

Subsystem: Fatty Acid Metabolism